Organism: Homo sapiens
Evidence: text mining, prediction, high-throughput screens or automatic expansion of pathway diagrams; not curated as such by hand

Text-mined or predicted regulation:
Transcription factors without a cited paper, each regulates transcription of [this gene product]: ATF2, BATF, BCL11A, BCL6, FOXJ2, GATA1, IRF4, JUNB, KMT2A, MAFB, MEF2B, MYB, NANOG, NCOA1, NCOA3, NFE2L1, NR4A1, PDX1, POU2F2, POU4F2, RUNX2, SPIB, TBX21, TCF3, TCF7, XBP1, ZNF143 [ReMap, DoRothEA confidence D]; BHLHE22, MEIS1 [JASPAR, ReMap, DoRothEA confidence C]; CEBPA, TAL1 [PAZAR, ReMap, DoRothEA confidence B]; CREM [HOCOMOCO, JASPAR, ReMap, DoRothEA confidence C]; CTCF, FOXP1 [JASPAR, PAZAR, DoRothEA confidence C]; E2F1, E2F4, FOS, FOXA1, GATA2, GATA3, PRDM14, STAT1, TFAP2C [PAZAR, DoRothEA confidence D]; EBF1 [ARACNe-GTEx, ReMap, DoRothEA confidence C]; ESR1, ETS1 [ARACNe-GTEx, PAZAR, DoRothEA confidence D]; MEF2A, RUNX3 [HOCOMOCO, ReMap, DoRothEA confidence C]; MEF2C [ARACNe-GTEx, HOCOMOCO, ReMap, DoRothEA confidence B]; SPI1 [JASPAR, PAZAR, ReMap, DoRothEA confidence B]

Target: PLCL2
Identifier: Q9UPR0
Protein name: Inactive phospholipase C-like protein 2